Organism: Oryza sativa ssp. japonica
Source: MapMan bin assignment (PLAZA 5.0)

Genes assigned to this bin (1):
- LOC4328140 (probable CDP-diacylglycerol--inositol 3-phosphatidyltransferase 2)

MapMan bin: Multi-process regulation > phosphatidylinositol and inositol phosphate system > biosynthesis > phosphatidylinositol synthase (PIS)
Identifier: 27.5.1.1
Parent bin: Multi-process regulation > phosphatidylinositol and inositol phosphate system > biosynthesis
